# Arginine biosynthesis - Xylanimonas cellulosilytica
KEGG pathway xce00220
Organism: Xylanimonas cellulosilytica (Prokaryotes > Bacteria > Actinomycetota > Xylanimonas)
Derived from the reference map by orthology, which does not show that the pathway is active here.
Class: Metabolism > Amino acid metabolism

Ornithine-ammonia cycle (module M00978, complete in this genome):
(1) Ammonia => L-Glutamine. ATP + L-Glutamate + Ammonia <=> ADP + Orthophosphate + L-Glutamine (R00253, EC 6.3.1.2). Catalysed by glutamine synthetase: Xcel_2038, Xcel_2047.
(2) L-Glutamine => Carbamoyl phosphate. 2 ATP + L-Glutamine + HCO3- + H2O <=> 2 ADP + Orthophosphate + L-Glutamate + Carbamoyl phosphate (R00575, EC 6.3.5.5). Catalysed by carbamoyl-phosphate synthase large subunit: Xcel_1712; carbamoyl-phosphate synthase small subunit: Xcel_1711.
(3) Carbamoyl phosphate => L-Citrulline. Carbamoyl phosphate + L-Ornithine <=> Orthophosphate + L-Citrulline (R01398, EC 2.1.3.3). Catalysed by ornithine carbamoyltransferase: Xcel_0831, Xcel_1331, Xcel_1861.
(4) L-Citrulline => N-(L-Arginino)succinate. ATP + L-Citrulline + L-Aspartate <=> AMP + Diphosphate + N-(L-Arginino)succinate (R01954, EC 6.3.4.5). Catalysed by argininosuccinate synthase: Xcel_1767.
(5) N-(L-Arginino)succinate => L-Arginine. N-(L-Arginino)succinate <=> Fumarate + L-Arginine (R01086, EC 4.3.2.1). Catalysed by argininosuccinate lyase: Xcel_1333.
(6) L-Arginine => CO2 + Ammonia. L-Arginine + 2 H2O <=> L-Ornithine + CO2 + 2 Ammonia (R13308, EC 3.5.3.27). Catalysed by arginine dihydrolase: Xcel_3304.

Ornithine biosynthesis, glutamate => ornithine (module M00028, complete in this genome):
(1) L-Glutamate => N-Acetyl-L-glutamate. Acetyl-CoA + L-Glutamate <=> CoA + N-Acetyl-L-glutamate (R00259, EC 2.3.1.1). Catalysed by amino-acid N-acetyltransferase: Xcel_0392; glutamate N-acetyltransferase / amino-acid N-acetyltransferase: Xcel_1328.
(2) N-Acetyl-L-glutamate => N-Acetyl-L-glutamate 5-phosphate. ATP + N-Acetyl-L-glutamate <=> ADP + N-Acetyl-L-glutamate 5-phosphate (R02649, EC 2.7.2.8). Catalysed by acetylglutamate kinase: Xcel_1329.
(3) N-Acetyl-L-glutamate 5-phosphate => N-Acetyl-L-glutamate 5-semialdehyde. N-Acetyl-L-glutamate 5-semialdehyde + Orthophosphate + NADP+ <=> N-Acetyl-L-glutamate 5-phosphate + NADPH + H+ (R03443, EC 1.2.1.38). Catalysed by N-acetyl-gamma-glutamyl-phosphate reductase: Xcel_1327.
(4) N-Acetyl-L-glutamate 5-semialdehyde => N-Acetylornithine. N-Acetylornithine + 2-Oxoglutarate <=> N-Acetyl-L-glutamate 5-semialdehyde + L-Glutamate (R02283, EC 2.6.1.11). Catalysed by acetylornithine/N-succinyldiaminopimelate aminotransferase: Xcel_1330.
(5) N-Acetylornithine <=> L-Ornithine. N-Acetylornithine + L-Glutamate <=> L-Ornithine + N-Acetyl-L-glutamate (R02282, EC 2.3.1.35). Catalysed by glutamate N-acetyltransferase / amino-acid N-acetyltransferase: Xcel_1328.

Further reactions:
L-Glutamate <=> Ammonia. L-Glutamate + NAD+ + H2O <=> 2-Oxoglutarate + Ammonia + NADH + H+ (R00243, EC 1.4.1.3). Catalysed by glutamate dehydrogenase (NAD(P)+): Xcel_2621.
L-Glutamate <=> Ammonia. L-Glutamate + NADP+ + H2O <=> 2-Oxoglutarate + Ammonia + NADPH + H+ (R00248, EC 1.4.1.3, 1.4.1.4). Catalysed by glutamate dehydrogenase (NAD(P)+): Xcel_2621; glutamate dehydrogenase (NADP+): Xcel_2296.
L-Glutamine => Ammonia. L-Glutamine + H2O <=> L-Glutamate + Ammonia (R00256, EC 3.5.1.2, 6.3.5.5). Catalysed by carbamoyl-phosphate synthase large subunit: Xcel_1712; carbamoyl-phosphate synthase small subunit: Xcel_1711; phosphoribosylformylglycinamidine synthase subunit PurQ / glutaminase: Xcel_3126.

Modules complete in this genome:
Ornithine biosynthesis, glutamate => ornithine (M00028)
Arginine biosynthesis, ornithine => arginine (M00844)
Ornithine-ammonia cycle (M00978)
